# Vesicle trafficking > post-Golgi trafficking > clathrin coated vesicle (CCV) machinery > AP-4 vacuole cargo adaptor complex

Organism: Capsicum annuum
Source: MapMan bin assignment (PLAZA 5.0)

Vesicle trafficking > post-Golgi trafficking > clathrin coated vesicle (CCV) machinery > AP-4 vacuole cargo adaptor complex > large subunit epsilon (AP4E) (1):
CAN.G998.9

Vesicle trafficking > post-Golgi trafficking > clathrin coated vesicle (CCV) machinery > AP-4 vacuole cargo adaptor complex > large subunit beta (AP4B) (1):
- CAN.G797.6

Vesicle trafficking > post-Golgi trafficking > clathrin coated vesicle (CCV) machinery > AP-4 vacuole cargo adaptor complex > medium subunit mu (AP4M) (1):
CAN.G475.38

Vesicle trafficking > post-Golgi trafficking > clathrin coated vesicle (CCV) machinery > AP-4 vacuole cargo adaptor complex > small subunit sigma (AP4S) (1):
- CAN.G1058.10

Identifier: 22.3.1.5
Parent bin: Vesicle trafficking > post-Golgi trafficking > clathrin coated vesicle (CCV) machinery
Child terms with annotated genes: Vesicle trafficking > post-Golgi trafficking > clathrin coated vesicle (CCV) machinery > AP-4 vacuole cargo adaptor complex > large subunit epsilon (AP4E) (1); Vesicle trafficking > post-Golgi trafficking > clathrin coated vesicle (CCV) machinery > AP-4 vacuole cargo adaptor complex > large subunit beta (AP4B) (1); Vesicle trafficking > post-Golgi trafficking > clathrin coated vesicle (CCV) machinery > AP-4 vacuole cargo adaptor complex > medium subunit mu (AP4M) (1); Vesicle trafficking > post-Golgi trafficking > clathrin coated vesicle (CCV) machinery > AP-4 vacuole cargo adaptor complex > small subunit sigma (AP4S) (1)
